Organism: Setaria viridis
Source: MapMan bin assignment (PLAZA 5.0)

Genes assigned to this bin (2):
- LOC117833491 (protein SCARECROW)
- LOC117864461 (protein SCARECROW)

MapMan bin: External stimuli response > gravity > sensing and signalling > transcription factor (SCR)
Identifier: 26.3.1.5
Parent bin: External stimuli response > gravity > sensing and signalling
